Pathway: Peroxisome - Mucilaginibacter jinjuensis
KEGG pathway mjj04146
Organism: Mucilaginibacter jinjuensis (Prokaryotes > Bacteria > Bacteroidota > Mucilaginibacter)
Derived from the reference map by orthology, which does not show that the pathway is active here.
Class: Cellular Processes > Transport and catabolism

Genes
  PQO05_11405: long-chain fatty acid--CoA ligase [K01897; EC 6.2.1.3]
  PQO05_16635: long-chain fatty acid--CoA ligase [K01897; EC 6.2.1.3]
  PQO05_06435: NADP-dependent isocitrate dehydrogenase [K00031; EC 1.1.1.42]
  PQO05_14160: hydroxymethylglutaryl-CoA lyase [K01640; EC 4.1.3.4]
  PQO05_01680: superoxide dismutase [K04564; EC 1.15.1.1]
